A KEGG organism pathway
Organism: Myxocyprinus asiaticus (Chinese sucker) (Eukaryotes > Animals > Fishes > Cypriniformes)
Genes are placed on KEGG's reference pathway by orthology. The organism may not use every step.

Reaction sequence 1
1) Propanoyl-CoA => (S)-Methylmalonyl-CoA. ATP + Propanoyl-CoA + HCO3- <=> ADP + Orthophosphate + (S)-Methylmalonyl-CoA (R01859, EC 6.4.1.3). Catalysed by propionyl-CoA carboxylase alpha subunit: pcca (127443693); propionyl-CoA carboxylase beta subunit: 127441522, 127442591.
2) (S)-Methylmalonyl-CoA => (R)-Methylmalonyl-CoA. (R)-Methylmalonyl-CoA <=> (S)-Methylmalonyl-CoA (R02765, EC 5.1.99.1). Catalysed by methylmalonyl-CoA/ethylmalonyl-CoA epimerase: 127438841, mcee (127409749).
3) (R)-Methylmalonyl-CoA <=> Succinyl-CoA (R00833, EC 5.4.99.2). Catalysed by methylmalonyl-CoA mutase: mmut (127409855), 127415647.

Reaction sequence 2 (genes listed for only part of it)
1) D-Ribulose 1,5-bisphosphate => 2-Phosphoglycolate + 3-Phospho-D-glycerate. Reaction R03140. No gene is listed for this step.
2) 2-Phosphoglycolate => Glycolate. 2-Phosphoglycolate + H2O <=> Glycolate + Orthophosphate (R01334, EC 3.1.3.18). Catalysed by phosphoglycolate phosphatase: 127427061, 127423103.
3) Glycolate + Oxygen <=> Glyoxylate + Hydrogen peroxide (R00475, EC 1.1.3.15). Catalysed by (S)-2-hydroxy-acid oxidase: 127455231, 127447225, 127410737, 127448583.
4) Hydrogen peroxide => Oxygen. 2 Hydrogen peroxide <=> Oxygen + 2 H2O (R00009, EC 1.11.1.6). Catalysed by catalase: cat (127435858).
5) From the product of step 3: Glyoxylate + L-Glutamate => 2-Oxoglutarate + Glycine. Glycine + 2-Oxoglutarate <=> Glyoxylate + L-Glutamate (R00372, EC 2.6.1.44). Catalysed by alanine-glyoxylate transaminase / serine-glyoxylate transaminase / serine-pyruvate transaminase: agxta (127445732), agxtb (127441308).
* Alternative to step 5: Glyoxylate => Glycine. L-Alanine + Glyoxylate <=> Pyruvate + Glycine (R00369, EC 2.6.1.44). Catalysed by alanine-glyoxylate transaminase / serine-glyoxylate transaminase / serine-pyruvate transaminase: agxta, agxtb.
6) Glycine => L-Serine. 5,10-Methylenetetrahydrofolate + Glycine + H2O <=> Tetrahydrofolate + L-Serine (R00945, EC 2.1.2.1). Catalysed by glycine hydroxymethyltransferase: 127450141, shmt2 (127445780), 127451681.
7) L-Serine + Glyoxylate <=> Hydroxypyruvate + Glycine (R00588, EC 2.6.1.45). Catalysed by alanine-glyoxylate transaminase / serine-glyoxylate transaminase / serine-pyruvate transaminase: agxta, agxtb.
8) Hydroxypyruvate => D-Glycerate. D-Glycerate + NAD+ <=> Hydroxypyruvate + NADH + H+ (R01388, EC 1.1.1.81). Catalysed by glyoxylate/hydroxypyruvate reductase: 127418243, 127444381, grhpra (127413287), 127444693. Alternatively: D-Glycerate + NADP+ <=> Hydroxypyruvate + NADPH + H+ (R01392, EC 1.1.1.79, 1.1.1.81). Catalysed by glyoxylate/hydroxypyruvate reductase: 127418243, 127444381, grhpra, 127444693.
9) D-Glycerate => 3-Phospho-D-glycerate. Reaction R01514. No gene is listed for this step.
10) From the product of step 7: Glycine => Ammonia. Glycine + Tetrahydrofolate + NAD+ <=> 5,10-Methylenetetrahydrofolate + Ammonia + CO2 + NADH + H+ (R01221, EC 1.4.1.27). Catalysed by glycine cleavage system P protein (glycine dehydrogenase): 127439798, 127424104; dihydrolipoyl dehydrogenase: 127437741, 127436342; glycine cleavage system T protein (aminomethyltransferase): amt (127414811); glycine cleavage system H protein: 127412809, 127456447, 127439733, gcsha (127416939).

Reaction sequence 3 (genes listed for only part of it)
1) Acetyl-CoA + Oxaloacetate <=> Citrate. Citrate + CoA <=> Acetyl-CoA + H2O + Oxaloacetate (R00351, EC 2.3.3.1). Catalysed by citrate synthase: 127419305, cs (127419912).
2) Citrate <=> cis-Aconitate. Citrate <=> cis-Aconitate + H2O (R01325, EC 4.2.1.3). Catalysed by aconitate hydratase: 127450821, aco2 (127427243), 127447314, 127423324.
3) cis-Aconitate <=> Isocitrate. Isocitrate <=> cis-Aconitate + H2O (R01900, EC 4.2.1.3). Catalysed by aconitate hydratase: 127450821, aco2, 127447314, 127423324.
4) Isocitrate => Glyoxylate. Reaction R00479. No gene is listed for this step.
5) Acetyl-CoA + Glyoxylate => (S)-Malate. Reaction R00472 or R00473 then R10612. No gene is listed for this step.
6) (S)-Malate <=> Oxaloacetate. (S)-Malate + NAD+ <=> Oxaloacetate + NADH + H+ (R00342, EC 1.1.1.37). Catalysed by malate dehydrogenase: 127444059, 127445258, mdh1ab (127410668), 127454818; malate dehydrogenase: 127432930, mdh2 (127433934).

Further reactions
* Acetyl-CoA => Acetoacetyl-CoA. 2 Acetyl-CoA <=> CoA + Acetoacetyl-CoA (R00238, EC 2.3.1.9). Catalysed by acetyl-CoA C-acetyltransferase: 127432429, 127433513, acat2 (127415633).
* (2S)-Ethylmalonyl-CoA <=> (2R)-Ethylmalonyl-CoA (R09979, EC 5.1.99.1). Catalysed by methylmalonyl-CoA/ethylmalonyl-CoA epimerase: 127438841, mcee.
* Glycolate <=> Glyoxylate. Glycolate + NADP+ <=> Glyoxylate + NADPH + H+ (R00465, EC 1.1.1.79). Catalysed by glyoxylate/hydroxypyruvate reductase: 127418243, 127444381, grhpra, 127444693.
* L-Glutamate => L-Glutamine. ATP + L-Glutamate + Ammonia <=> ADP + Orthophosphate + L-Glutamine (R00253, EC 6.3.1.2). Catalysed by glutamine synthetase: 127430602, 127446595, 127428604, 127428605, glula (127441408), 127448712, 127442576.
* Hydroxypyruvate <=> 2-Hydroxy-3-oxopropanoate (R01394, EC 5.3.1.22). Catalysed by hydroxypyruvate isomerase: hyi (127448687).
* D-Glycerate => 2-Phospho-D-glycerate. D-Glycerate + ATP <=> 2-Phospho-D-glycerate + ADP (R08572, EC 2.7.1.165). Catalysed by glycerate 2-kinase: glyctk (127449112).
* Acetate => Acetyl-CoA. ATP + Acetate + CoA <=> AMP + Diphosphate + Acetyl-CoA (R00235, EC 6.2.1.1). Catalysed by acetyl-CoA synthetase: 127455284, 127419103, acss2 (127420374), 127440674, 127410651, acss2l (127442515).
* 4-Hydroxy-2-oxoglutarate <=> Pyruvate + Glyoxylate (R00470, EC 4.1.3.16). Catalysed by 4-hydroxy-2-oxoglutarate aldolase: hoga1 (127438724).
* N-Formylderivatives => Formate. L-Formylkynurenine + H2O <=> Formate + L-Kynurenine (R01959, EC 3.5.1.9). Catalysed by arylformamidase: afmid (127426510).

Compounds on the reference map, across all species
Oxygen; CO2; Ammonia; Pyruvate; Acetyl-CoA; L-Glutamate; 2-Oxoglutarate; Hydrogen peroxide; Acetate; Oxaloacetate; Glycine; Succinate; Glyoxylate; Formate; L-Glutamine; L-Serine; Succinyl-CoA; Propanoyl-CoA; Glycerone phosphate; Butanoyl-CoA; (S)-Malate; Citrate; Glycolate; Hydroxypyruvate; 3-Phospho-D-glycerate; Oxalate; D-Glycerate; Glycolaldehyde; Isocitrate; Oxalyl-CoA; Acetoacetyl-CoA; cis-Aconitate; meso-Tartaric acid; 2-Phospho-D-glycerate; (S)-Methylmalonyl-CoA; Formyl-CoA; Crotonoyl-CoA; Pentanoyl-CoA; (R,R)-Tartaric acid; Dihydroxyfumarate; 2-Phosphoglycolate; 4-Hydroxy-2-oxoglutarate; 2-Hydroxy-3-oxopropanoate; D-Ribulose 1,5-bisphosphate; (R)-Methylmalonyl-CoA; Ethylene glycol; Mesaconate; 3-Ethylmalate; 3-Oxalomalate; 3-Propylmalate; Formyl phosphate; 2-Hydroxy-3-oxoadipate; 2-Hydroxy-3-oxosuccinate; trans-2,3-Epoxysuccinate; (R)-3-Hydroxybutanoyl-CoA; L-threo-3-Methylaspartate; L-Malyl-CoA; L-erythro-3-Methylmalyl-CoA; 2-Methylfumaryl-CoA; N-Formylderivatives; (2S)-Ethylmalonyl-CoA; (2S)-Methylsuccinyl-CoA; (2R)-Ethylmalonyl-CoA; D-Ribulose 1-phosphate

The pathway described above: Glyoxylate and dicarboxylate metabolism - Myxocyprinus asiaticus (Chinese sucker)
KEGG pathway masi00630
Class: Metabolism > Carbohydrate metabolism

Modules complete in this genome
* Propanoyl-CoA metabolism, propanoyl-CoA => succinyl-CoA (M00741)
* Glycine cleavage system (M00621)

Related pathways
* Glycolysis / Gluconeogenesis; Citrate cycle (TCA cycle); Pentose phosphate pathway; Ascorbate and aldarate metabolism; Fatty acid degradation; Purine metabolism; Alanine, aspartate and glutamate metabolism; Glycine, serine and threonine metabolism; Pyruvate metabolism; Vitamin B6 metabolism; Nitrogen metabolism
